# Coenzyme metabolism > tetrapyrrol biosynthesis > protoporphyrin IX formation > uroporphyrinogen III decarboxylase

Organism: Lotus japonicus
Source: MapMan bin assignment (PLAZA 5.0)

Genes assigned to this bin (3):
- Lj5g0016080
- Lj2g0023746
- Lj6g0023462

Identifier: 7.12.4.1
Parent bin: Coenzyme metabolism > tetrapyrrol biosynthesis > protoporphyrin IX formation
